One subsystem of Path2Models BMID000000141095, a genome-scale metabolic model of Trypanosoma cruzi (strain CL Brener): 6 reactions and 7 genes.
The model assigns no subsystems; reactions are grouped by the KEGG pathway of their KEGG reaction, so a group may be only a fragment of its pathway. Arrows are two-way because the pipeline did not curate directions.

- H2O + NADP(+) + 2,5-dioxopentanoate <-> 2 H(+) + 2-oxoglutarate + NADPH in the intracellular. 2,5-dioxopentanoate:NADP+ 5-oxidoreductase (EC 1.2.1.-, 1.2.1.26, 1.2.1.3), encoded by 507023_120 or 511751_120. KEGG R00264.
- 2 H2O + L-dehydroascorbate <-> ascorbate + hydrogen peroxide in the intracellular. L-ascorbate:hydrogen-peroxide oxidoreductase (EC 1.11.1.11, 1.11.1.7), encoded by 503745_30 or 506193_60. KEGG R00644.
- H(+) + ascorbate + hydrogen peroxide <-> L-galactono-1,4-lactone + dioxygen in the intracellular. L-Galactono-1,4-lactone:oxygen 3-oxidoreductase (EC 1.3.3.12), encoded by 509179_100. KEGG R00643.
- 2 H(+) + ascorbate + 2 ferrocytochrome c <-> L-galactono-1,4-lactone + 2 ferricytochrome c in the intracellular. L-Galactono-1,4-lactone:ferricytochrome-c oxidoreductase (EC 1.3.2.3), encoded by 509179_100. KEGG R00640.
- H2O + UDP-D-glucose(2-) + 2 NAD(+) <-> 3 H(+) + 2 NADH(2-) + UDP-alpha-D-glucuronate(3-) in the intracellular. UDP-glucose:NAD+ 6-oxidoreductase (EC 1.1.1.22), encoded by 509715_90 or 510105_100. KEGG R00286.
- 3 H(+) + NADH(2-) + D-glucarate <-> D-glucurono-6,3-lactone + 2 H2O + NAD(+) in the intracellular. D-Glucuronolactone:NAD+ oxidoreductase (EC 1.2.1.3), encoded by 507023_120 or 511751_120. KEGG R02957.

Genes: 509715_90, 510105_100, 507023_120, 511751_120, 503745_30, 506193_60, 509179_100

Subsystem: Ascorbate and aldarate metabolism